Tetrahydrofolate biosynthesis in Fusarium pseudograminearum CS3096

Class: Cofactor biosynthesis. Proteins placed by automatic annotation (unreviewed entries).

Sub-pathway: 4-aminobenzoate from chorismate
Step 1 of 2: aminodeoxychorismate synthase (EC 2.6.1.85). Genes: FPSE_07298 (K3UKS7)
  chorismate + L-glutamine = 4-amino-4-deoxychorismate + L-glutamate [RHEA:11672]

Sub-pathway: 7,8-dihydrofolate from 2-amino-4-hydroxy-6-hydroxymethyl-7,8-dihydropteridine diphosphate and 4-aminobenzoate
Step 1 of 2: dihydropteroate synthase (EC 2.5.1.15); 2-amino-4-hydroxy-6-hydroxymethyldihydropteridine diphosphokinase (EC 2.7.6.3); dihydroneopterin aldolase (EC 4.1.2.25). Genes: FPSE_04316 (K3UST0)
  (7,8-dihydropterin-6-yl)methyl diphosphate + 4-aminobenzoate = 7,8-dihydropteroate + diphosphate [RHEA:19949]
  6-hydroxymethyl-7,8-dihydropterin + ATP = (7,8-dihydropterin-6-yl)methyl diphosphate + AMP + H(+) [RHEA:11412]
  7,8-dihydroneopterin = 6-hydroxymethyl-7,8-dihydropterin + glycolaldehyde [RHEA:10540]

Not placed at a step:
Other members. Genes: FPSE_03170 (K3W1W7)
